A KEGG organism pathway
Organism: Deinococcus irradiatisoli (Prokaryotes > Bacteria > Deinococcota > Deinococcus)
Derived from the reference map by orthology, which does not show that the pathway is active here.

Reaction sequence 1 (genes listed for only part of it):
Step 1: Pyruvate => (R)-2-Methylmalate. Reaction R07399. No gene is listed for this step.
Step 2: (R)-2-Methylmalate <=> 2-Methylmaleate. (R)-2-Methylmalate <=> 2-Methylmaleate + H2O (R03896, EC 4.2.1.35). Catalysed by 3-isopropylmalate/(R)-2-methylmalate dehydratase large subunit: DKM44_05305; 3-isopropylmalate/(R)-2-methylmalate dehydratase small subunit: DKM44_05315.
Step 3: 2-Methylmaleate <=> D-erythro-3-Methylmalate. 2-Methylmaleate + H2O <=> D-erythro-3-Methylmalate (R03898, EC 4.2.1.35). Catalysed by 3-isopropylmalate/(R)-2-methylmalate dehydratase large subunit: DKM44_05305; 3-isopropylmalate/(R)-2-methylmalate dehydratase small subunit: DKM44_05315.
Step 4: D-erythro-3-Methylmalate <=> 2-Oxobutanoate. 2-Oxobutanoate + CO2 + NADH + H+ <=> D-erythro-3-Methylmalate + NAD+ (R00994, EC 1.1.1.85). Catalysed by 3-isopropylmalate dehydrogenase: leuB (DKM44_05320).

Further reactions:
- Pyruvate => (S)-2-Acetolactate. (S)-2-Acetolactate + CO2 <=> 2 Pyruvate (R00226, EC 2.2.1.6). Catalysed by acetolactate synthase I/II/III large subunit: ilvB (DKM44_05325).
- Itaconate <=> Itaconyl-CoA. ATP + Itaconate + CoA <=> ADP + Orthophosphate + Itaconyl-CoA (R02404, EC 6.2.1.5). Catalysed by succinyl-CoA synthetase alpha subunit: DKM44_08465; succinyl-CoA synthetase beta subunit: DKM44_08460.

This pathway is C5-Branched dibasic acid metabolism - Deinococcus irradiatisoli.
KEGG pathway dez00660
Class: Metabolism > Carbohydrate metabolism
